L-homocysteine biosynthesis in Coprinellus micaceus

Class: Amino-acid biosynthesis. Proteins placed by automatic annotation (unreviewed entries).

Sub-pathway: L-homocysteine from S-adenosyl-L-homocysteine
Step 1 of 1: adenosylhomocysteinase (EC 3.13.2.1). Genes: FA13DRAFT_1797921 (A0A4Y7SP99)
  S-adenosyl-L-homocysteine + H2O = L-homocysteine + adenosine [RHEA:21708]
